Organism: Musa acuminata
Source: MapMan bin assignment (PLAZA 5.0)

Genes assigned to this bin (2):
- Ma08_g21260
- Ma10_g06900

MapMan bin: Protein biosynthesis > translation initiation > Pre-Initiation Complex (PIC) module > eIF3 mRNA-to-PIC binding complex > component eIF3l
Identifier: 17.4.1.3.12
Parent bin: Protein biosynthesis > translation initiation > Pre-Initiation Complex (PIC) module > eIF3 mRNA-to-PIC binding complex
